# Cell wall organisation > cutin and suberin > cuticular lipid formation > very-long-chain fatty acyl omega-hydroxylase (CYP86B)

Organism: Eucalyptus grandis
Source: MapMan bin assignment (PLAZA 5.0)

Genes assigned to this bin (1):
- LOC104454009 (cytochrome P450 86B1)

Identifier: 21.9.1.3
Parent bin: Cell wall organisation > cutin and suberin > cuticular lipid formation
